Organism: Hucho hucho. Proteins placed by automatic annotation (unreviewed entries).

Member: 4-hydroxybenzoate polyprenyltransferase (EC 2.5.1.39). Genes: ENSHHUG00000010632.1 (A0A4W5KIV2), ENSHHUG00000021916.1 (A0A4W5MBT0)
  menadiol + (2E,6E,10E)-geranylgeranyl diphosphate = menaquinol-4 + diphosphate [RHEA:74083]
  all-trans-decaprenyl diphosphate + 4-hydroxybenzoate = 4-hydroxy-3-(all-trans-decaprenyl)benzoate + diphosphate [RHEA:44564]

Pathway: menaquinone biosynthesis (quinol/quinone metabolism) in Hucho hucho.
